Lipopolysaccharide biosynthesis in Agrobacterium tomkonis CFBP 6623

Class: Bacterial outer membrane biogenesis. Proteins placed by automatic annotation (unreviewed entries).

Member: 3-deoxy-8-phosphooctulonate synthase (EC 2.5.1.55). Genes: kdsA (AGR3A_Cc260076, A0A1S7PHM7)
  D-arabinose 5-phosphate + phosphoenolpyruvate + H2O = 3-deoxy-alpha-D-manno-2-octulosonate-8-phosphate + phosphate [RHEA:14053]
